Organism: Vibrio celticus. Proteins placed by automatic annotation (unreviewed entries).

Sub-pathway: 1-deoxy-D-xylulose 5-phosphate from D-glyceraldehyde 3-phosphate and pyruvate
Step 1 of 1: 1-deoxy-D-xylulose-5-phosphate synthase (EC 2.2.1.7). Genes: dxs (VCE7224_04162, A0A1C3JJZ1)
  D-glyceraldehyde 3-phosphate + pyruvate + H(+) = 1-deoxy-D-xylulose 5-phosphate + CO2 [RHEA:12605]

Pathway: 1-deoxy-D-xylulose 5-phosphate biosynthesis (metabolic intermediate biosynthesis) in Vibrio celticus.
